# Protein biosynthesis > ribosome biogenesis > small ribosomal subunit (SSU) > SSU proteome > associated component RACK1

Organism: Dioscorea dumetorum
Source: MapMan bin assignment (PLAZA 5.0)

Genes assigned to this bin (3):
- DDU027G0131
- DDU849G0020
- DDU613G0530

Identifier: 17.1.3.1.33
Parent bin: Protein biosynthesis > ribosome biogenesis > small ribosomal subunit (SSU) > SSU proteome
